Organism: Vanilla planifolia
Source: MapMan bin assignment (PLAZA 5.0)

Genes assigned to this bin (2):
- HPP92_012182
- HPP92_012184

MapMan bin: Amino acid metabolism > biosynthesis > serine family > non-photorespiratory serine > phosphoserine phosphatase
Identifier: 4.1.4.1.3
Parent bin: Amino acid metabolism > biosynthesis > serine family > non-photorespiratory serine
